DTDP-L-rhamnose biosynthesis in Neisseria iguanae

Class: Carbohydrate biosynthesis. Proteins placed by automatic annotation (unreviewed entries).

Member: dTDP-4-dehydrorhamnose 3,5-epimerase (EC 5.1.3.13). Genes: rfbC (C7N83_10250, A0A2P7TYK1)
  dTDP-4-dehydro-6-deoxy-alpha-D-glucose = dTDP-4-dehydro-beta-L-rhamnose [RHEA:16969]
Member: dTDP-4-dehydrorhamnose reductase (EC 1.1.1.133). Genes: rfbD (C7N83_00335, A0A2P7U3F9)
  dTDP-beta-L-rhamnose + NADP(+) = dTDP-4-dehydro-beta-L-rhamnose + NADPH + H(+) [RHEA:21796]
